Organism: Thiothrix nivea DSM 5205. Proteins placed by automatic annotation (unreviewed entries).

Member. Genes: Thini_0230 (A0A656HA18)
  C-terminal L-cysteinyl-[HypE protein] + carbamoyl phosphate + ATP + H2O = C-terminal S-carboxamide-L-cysteinyl-[HypE protein] + AMP + phosphate + diphosphate + H(+) [RHEA:55636]

Pathway: [NiFe] hydrogenase maturation (protein modification) in Thiothrix nivea DSM 5205.
